# Prostaglandin D2 receptor (Ptgdr, UniProt Q8CCM3)

Organism: Mus musculus

## Function
Receptor for prostaglandin D2 (PGD2). The activity of this receptor is mainly mediated by G(s) proteins that stimulate adenylate cyclase, resulting in an elevation of intracellular cAMP. A mobilization of calcium is also observed, but without formation of inositol 1,4,5-trisphosphate (By similarity).

## Transport
Prostaglandin D2: Extracellular Space => Cytosol; transporter in Cell Membrane